L-leucine biosynthesis in Sphingomonas glacialis

Class: Amino-acid biosynthesis. Proteins placed by automatic annotation (unreviewed entries).

Sub-pathway: L-leucine from 3-methyl-2-oxobutanoate
Step 1 of 4: 2-isopropylmalate synthase (EC 2.3.3.13). Genes: leuA (EAH76_06765, A0A502FZ97)
  3-methyl-2-oxobutanoate + acetyl-CoA + H2O = (2S)-2-isopropylmalate + CoA + H(+) [RHEA:21524]
Step 2 of 4: 3-isopropylmalate dehydratase (EC 4.2.1.33). Genes: leuD (EAH76_18940, A0A502FIT4), leuC (EAH76_18945, A0A502FIX6), leuC (EAH76_06545, A0A502FXG5), leuD (EAH76_06130, A0A502FXS4), leuD (EAH76_06550, A0A502FXU1)
  (2R,3S)-3-isopropylmalate = (2S)-2-isopropylmalate [RHEA:32287]
Step 3 of 4: 3-isopropylmalate dehydrogenase (EC 1.1.1.85). Genes: leuB (EAH76_09730, A0A502FZB1)
  (2R,3S)-3-isopropylmalate + NAD(+) = 4-methyl-2-oxopentanoate + CO2 + NADH [RHEA:32271]
Step 4 of 4: branched-chain-amino-acid transaminase (EC 2.6.1.42). Genes: EAH76_22980 (A0A502FCI5)
  L-valine + 2-oxoglutarate = 3-methyl-2-oxobutanoate + L-glutamate [RHEA:24813]
  L-isoleucine + 2-oxoglutarate = (S)-3-methyl-2-oxopentanoate + L-glutamate [RHEA:24801]
  L-leucine + 2-oxoglutarate = 4-methyl-2-oxopentanoate + L-glutamate [RHEA:18321]
